# Steroid biosynthesis - Spirosoma linguale
KEGG pathway sli00100
Organism: Spirosoma linguale (Prokaryotes > Bacteria > Bacteroidota > Spirosoma)
Genes are placed on KEGG's reference pathway by orthology. The organism may not use every step.
Class: Metabolism > Lipid metabolism

[Reactions]
Delta7-Avenasterol => 5-Dehydroavenasterol. Delta7-Avenasterol + 2 Ferrocytochrome b5 + Oxygen + 2 H+ <=> 5-Dehydroavenasterol + 2 Ferricytochrome b5 + 2 H2O (R07486, EC 1.14.19.20). Catalysed by Delta7-sterol 5-desaturase: Slin_3005.
Episterol => 5-Dehydroepisterol. Episterol + 2 Ferrocytochrome b5 + Oxygen + 2 H+ <=> 5-Dehydroepisterol + 2 Ferricytochrome b5 + 2 H2O (R07491, EC 1.14.19.20). Catalysed by Delta7-sterol 5-desaturase: Slin_3005.
Lathosterol => 7-Dehydrocholesterol. Lathosterol + 2 Ferrocytochrome b5 + Oxygen + 2 H+ <=> 7-Dehydrocholesterol + 2 Ferricytochrome b5 + 2 H2O (R07215, EC 1.14.19.20). Catalysed by Delta7-sterol 5-desaturase: Slin_3005.
Episterol => 5,7,24(28)-Ergostatrienol. Episterol + 2 Ferrocytochrome b5 + Oxygen + 2 H+ <=> 5,7,24(28)-Ergostatrienol + 2 Ferricytochrome b5 + 2 H2O (R07505). Catalysed by Delta7-sterol 5-desaturase: Slin_3005.
